Organism: Stylophora pistillata. Proteins placed by automatic annotation (unreviewed entries).

Member: alpha-1,3-mannosyl-glycoprotein 2-beta-N-acetylglucosaminyltransferase (EC 2.4.1.101). Genes: Mgat1 (AWC38_SpisGene15774, A0A2B4RMZ5), Mgat1 (AWC38_SpisGene14816, A0A2B4RWY4), POMGNT1 (AWC38_SpisGene6306, A0A2B4SHS5)
  N(4)-(alpha-D-Man-(1->3)-[alpha-D-Man-(1->3)-[alpha-D-Man-(1->6)]-alpha-D-Man-(1->6)]-beta-D-Man-(1->4)-beta-D-GlcNAc-(1->4)-beta-D-GlcNAc)-L-asparaginyl-[protein] (N-glucan mannose isomer 5A1,2) + UDP-N-acetyl-alpha-D-glucosamine = N(4)-{beta-D-GlcNAc-(1->2)-alpha-D-Man-(1->3)-[alpha-D-Man-(1->3)-[alpha-D-Man-(1->6)]-alpha-D-Man-(1->6)]-beta-D-Man-(1->4)-beta-D-GlcNAc-(1->4)-beta-D-GlcNAc}-L-asparaginyl-[protein] + UDP + H(+) [RHEA:11456]
Member: alpha-1,6-mannosyl-glycoprotein 2-beta-N-acetylglucosaminyltransferase (EC 2.4.1.143). Genes: MGAT2 (AWC38_SpisGene11200, A0A2B4S6U1)
  an N(4)-{beta-D-GlcNAc-(1->2)-alpha-D-Man-(1->3)-[alpha-D-Man-(1->6)]-beta-D-Man-(1->4)-beta-D-GlcNAc-(1->4)-beta-D-GlcNAc}-L-asparaginyl-[protein] + UDP-N-acetyl-alpha-D-glucosamine = N(4)-{beta-D-GlcNAc-(1->2)-alpha-D-Man-(1->3)-[beta-D-GlcNAc-(1->2)-alpha-D-Man-(1->6)]-beta-D-Man-(1->4)-beta-D-GlcNAc-(1->4)-beta-D-GlcNAc}-L-asparaginyl-[protein] + UDP + H(+) [RHEA:12941]
Member: UDP-N-acetylglucosamine--dolichyl-phosphate N-acetylglucosaminephosphotransferase (EC 2.7.8.15). Genes: DPAGT1 (AWC38_SpisGene8693, A0A2B4SDG5)
  a di-trans,poly-cis-dolichyl phosphate + UDP-N-acetyl-alpha-D-glucosamine = an N-acetyl-alpha-D-glucosaminyl-diphospho-di-trans,poly-cis-dolichol + UMP [RHEA:13289]
Member: dolichyldiphosphatase (EC 3.6.1.43). Genes: DOLPP1 (AWC38_SpisGene14321, A0A2B4RXY7)
  a di-trans,poly-cis-dolichyl diphosphate + H2O = a di-trans,poly-cis-dolichyl phosphate + phosphate + H(+) [RHEA:14385]
Member: xylosylprotein 4-beta-galactosyltransferase (EC 2.4.1.133). Genes: B4galt7 (AWC38_SpisGene2577, A0A2B4STY2)
  3-O-(beta-D-xylosyl)-L-seryl-[protein] + UDP-alpha-D-galactose = 3-O-(beta-D-galactosyl-(1->4)-beta-D-xylosyl)-L-seryl-[protein] + UDP + H(+) [RHEA:15297]
Member: alpha-1,6-mannosyl-glycoprotein 6-beta-N-acetylglucosaminyltransferase (EC 2.4.1.155). Genes: MGAT5 (AWC38_SpisGene15145, A0A2B4RUE3), MGAT5 (AWC38_SpisGene15144, A0A2B4RW23), MGAT5B (AWC38_SpisGene11676, A0A2B4S4N7), MGAT5 (AWC38_SpisGene7871, A0A2B4SFW0), MGAT5 (AWC38_SpisGene7873, A0A2B4SG70)
  N(4)-{beta-D-GlcNAc-(1->2)-[beta-D-GlcNAc-(1->4)]-alpha-D-Man-(1->3)-[beta-D-GlcNAc-(1->2)-alpha-D-Man-(1->6)]-beta-D-Man-(1->4)-beta-D-GlcNAc-(1->4)-beta-D-GlcNAc}-L-asparaginyl-[protein] + UDP-N-acetyl-alpha-D-glucosamine = N(4)-{beta-D-GlcNAc-(1->2)-[beta-D-GlcNAc-(1->4)]-alpha-D-Man-(1->3)-[beta-D-GlcNAc-(1->2)-[beta-D-GlcNAc-(1->6)]-alpha-D-Man-(1->6)]-beta-D-Man-(1->4)-beta-D-GlcNAc-(1->4)-beta-D-GlcNAc}-L-asparaginyl-[protein] + UDP + H(+) [RHEA:16921]
Member: dolichyl-phosphate-mannose--protein mannosyltransferase (EC 2.4.1.109). Genes: POMT1 (AWC38_SpisGene12769, A0A2B4RZX3), POMT2 (AWC38_SpisGene7022, A0A2B4SHC3)
  a di-trans,poly-cis-dolichyl beta-D-mannosyl phosphate + L-seryl-[protein] = 3-O-(alpha-D-mannosyl)-L-seryl-[protein] + a di-trans,poly-cis-dolichyl phosphate + H(+) [RHEA:17377]
  a di-trans,poly-cis-dolichyl beta-D-mannosyl phosphate + L-threonyl-[protein] = 3-O-(alpha-D-mannosyl)-L-threonyl-[protein] + a di-trans,poly-cis-dolichyl phosphate + H(+) [RHEA:53396]
Member: dolichyl-phosphate beta-D-mannosyltransferase (EC 2.4.1.83). Genes: DPM1 (AWC38_SpisGene2037, A0A2B4SXI3)
  a di-trans,poly-cis-dolichyl phosphate + GDP-alpha-D-mannose = a di-trans,poly-cis-dolichyl beta-D-mannosyl phosphate + GDP [RHEA:21184]
Member: dolichyl-diphosphooligosaccharide--protein glycotransferase (EC 2.4.99.18). Genes: STT3A (AWC38_SpisGene12546, A0A2B4RWT2), STT3B (AWC38_SpisGene11172, A0A2B4S6L4)
  a di-trans,poly-cis-dolichyl diphosphooligosaccharide + L-asparaginyl-[protein] = N(4)-(oligosaccharide-(1->4)-N-acetyl-beta-D-glucosaminyl-(1->4)-N-acetyl-beta-D-glucosaminyl)-L-asparaginyl-[protein] + a di-trans,poly-cis-dolichyl diphosphate + H(+) [RHEA:22980]
Member: galactosylgalactosylxylosylprotein 3-beta-glucuronosyltransferase (EC 2.4.1.135). Genes: B3gat3 (AWC38_SpisGene18947, A0A2B4RIX5), B3GAT3 (AWC38_SpisGene18946, A0A2B4RJV4), B3GAT3 (AWC38_SpisGene11198, A0A2B4S6P9)
  3-O-(beta-D-galactosyl-(1->3)-beta-D-galactosyl-(1->4)-beta-D-xylosyl)-L-seryl-[protein] + UDP-alpha-D-glucuronate = 3-O-(beta-D-GlcA-(1->3)-beta-D-Gal-(1->3)-beta-D-Gal-(1->4)-beta-D-Xyl)-L-seryl-[protein] + UDP + H(+) [RHEA:24168]
Member: GDP-Man:Man1GlcNAc2-PP-dolichol alpha-1,3-mannosyltransferase (EC 2.4.1.132); GDP-Man:Man2GlcNAc2-PP-dolichol alpha-1,6-mannosyltransferase (EC 2.4.1.257). Genes: ALG2 (AWC38_SpisGene17933, A0A2B4RN19)
  a beta-D-Man-(1->4)-beta-D-GlcNAc-(1->4)-alpha-D-GlcNAc-diphospho-di-trans,poly-cis-dolichol + GDP-alpha-D-mannose = an alpha-D-Man-(1->3)-beta-D-Man-(1->4)-beta-D-GlcNAc-(1->4)-alpha-D-GlcNAc-diphospho-di-trans,poly-cis-dolichol + GDP + H(+) [RHEA:29515]
  an alpha-D-Man-(1->3)-beta-D-Man-(1->4)-beta-D-GlcNAc-(1->4)-alpha-D-GlcNAc-diphospho-di-trans,poly-cis-dolichol + GDP-alpha-D-mannose = an alpha-D-Man-(1->3)-[alpha-D-Man-(1->6)]-beta-D-Man-(1->4)-beta-D-GlcNAc-(1->4)-alpha-D-GlcNAc-diphospho-di-trans,poly-cis-dolichol + GDP + H(+) [RHEA:29519]
  an alpha-D-Man-(1->6)-beta-D-Man-(1->4)-beta-D-GlcNAc-(1->4)-alpha-D-GlcNAc-diphospho-di-trans,poly-cis-dolichol + GDP-alpha-D-mannose = an alpha-D-Man-(1->3)-[alpha-D-Man-(1->6)]-beta-D-Man-(1->4)-beta-D-GlcNAc-(1->4)-alpha-D-GlcNAc-diphospho-di-trans,poly-cis-dolichol + GDP + H(+) [RHEA:79027]
  a beta-D-Man-(1->4)-beta-D-GlcNAc-(1->4)-alpha-D-GlcNAc-diphospho-di-trans,poly-cis-dolichol + GDP-alpha-D-mannose = an alpha-D-Man-(1->6)-beta-D-Man-(1->4)-beta-D-GlcNAc-(1->4)-alpha-D-GlcNAc-diphospho-di-trans,poly-cis-dolichol + GDP + H(+) [RHEA:79023]
Member: GDP-Man:Man3GlcNAc2-PP-dolichol alpha-1,2-mannosyltransferase (EC 2.4.1.131). Genes: alg11 (H8WFC4), alg11 (AWC38_SpisGene16538, A0A2B4RRW0)
  an alpha-D-Man-(1->3)-[alpha-D-Man-(1->6)]-beta-D-Man-(1->4)-beta-D-GlcNAc-(1->4)-alpha-D-GlcNAc-diphospho-di-trans,poly-cis-dolichol + 2 GDP-alpha-D-mannose = an alpha-D-Man-(1->2)-alpha-D-Man-(1->2)-alpha-D-Man-(1->3)-[alpha-D-Man-(1->6)]-beta-D-Man-(1->4)-beta-D-GlcNAc-(1->4)-alpha-D-GlcNAc-diphospho-di-trans,poly-cis-dolichol + 2 GDP + 2 H(+) [RHEA:29523]
Member: dolichyl-P-Man:Man7GlcNAc2-PP-dolichol alpha-1,6-mannosyltransferase (EC 2.4.1.260). Genes: Alg12 (AWC38_SpisGene17365, A0A2B4RPW6)
  an alpha-D-Man-(1->2)-alpha-D-Man-(1->2)-alpha-D-Man-(1->3)-[alpha-D-Man-(1->2)-alpha-D-Man-(1->3)-alpha-D-Man-(1->6)]-beta-D-Man-(1->4)-beta-D-GlcNAc-(1->4)-alpha-D-GlcNAc-diphospho-di-trans,poly-cis-dolichol + a di-trans,poly-cis-dolichyl beta-D-mannosyl phosphate = an alpha-D-Man-(1->2)-alpha-D-Man-(1->2)-alpha-D-Man-(1->3)-[alpha-D-Man-(1->2)-alpha-D-Man-(1->3)-[alpha-D-Man-(1->6)]-alpha-D-Man-(1->6)]-beta-D-Man-(1->4)-beta-D-GlcNAc-(1->4)-alpha-D-GlcNAc-diphospho-di-trans,poly-cis-dolichol + a di-trans,poly-cis-dolichyl phosphate + H(+) [RHEA:29535]
Member: protein O-mannose beta-1,4-N-acetylglucosaminyltransferase (EC 2.4.1.312). Genes: pomgnt2 (AWC38_SpisGene15765, A0A2B4RU95)
  3-O-(alpha-D-mannosyl)-L-threonyl-[protein] + UDP-N-acetyl-alpha-D-glucosamine = 3-O-(N-acetyl-beta-D-glucosaminyl-(1->4)-alpha-D-mannosyl)-L-threonyl-[protein] + UDP + H(+) [RHEA:37663]
Member. Genes: b3gnt1 (AWC38_SpisGene4648, A0A2B4SQA4)
  3-O-[beta-D-Xyl-(1->4)-Rib-ol-P-Rib-ol-P-3-beta-D-GalNAc-(1->3)-beta-D-GlcNAc-(1->4)-(O-6-P-alpha-D-Man)]-Thr-[protein] + UDP-alpha-D-glucuronate = 3-O-[beta-D-GlcA-(1->3)-beta-D-Xyl-(1->4)-Rib-ol-P-Rib-ol-P-3-beta-D-GalNAc-(1->3)-beta-D-GlcNAc-(1->4)-(O-6-P-alpha-D-Man)]-Thr-[protein] + UDP + H(+) [RHEA:46860]
Member: ditrans,polycis-polyprenyl diphosphate synthase [(2E,6E)-farnesyl diphosphate specific] (EC 2.5.1.87). Genes: Nus1 (AWC38_SpisGene987, A0A2B4SYE5)
  n isopentenyl diphosphate + (2E,6E)-farnesyl diphosphate = a di-trans,poly-cis-polyprenyl diphosphate + n diphosphate [RHEA:53008]
Member. Genes: POMGNT1 (AWC38_SpisGene6307, A0A2B4SKI2)
  3-O-(alpha-D-mannosyl)-L-threonyl-[protein] + UDP-N-acetyl-alpha-D-glucosamine = 3-O-(N-acetyl-beta-D-glucosaminyl-(1->2)-alpha-D-mannosyl)-L-threonyl-[protein] + UDP + H(+) [RHEA:54128]
Member. Genes: Uggt1 (AWC38_SpisGene6285, A0A2B4SGG0)
  N(4)-(alpha-D-Man-(1->2)-alpha-D-Man-(1->2)-alpha-D-Man-(1->3)-[alpha-D-Man-(1->2)-alpha-D-Man-(1->3)-[alpha-D-Man-(1->2)-alpha-D-Man-(1->6)]-alpha-D-Man-(1->6)]-beta-D-Man-(1->4)-beta-D-GlcNAc-(1->4)-beta-D-GlcNAc)-L-asparaginyl-[protein] (N-glucan mannose isomer 9A1,2,3B1,2,3) + UDP-alpha-D-glucose = N(4)-(alpha-D-Glc-(1->3)-alpha-D-Man-(1->2)-alpha-D-Man-(1->2)-alpha-D-Man-(1->3)-[alpha-D-Man-(1->2)-alpha-D-Man-(1->3)-[alpha-D-Man-(1->2)-alpha-D-Man-(1->6)]-alpha-D-Man-(1->6)]-beta-D-Man-(1->4)-beta-D-GlcNAc-(1->4)-beta-D-GlcNAc)-L-asparaginyl-[protein] + UDP + H(+) [RHEA:61304]
Member: peptide-O-fucosyltransferase (EC 2.4.1.221). Genes: O-fut1 (AWC38_SpisGene5523, A0A2B4SMT4)
  L-seryl-[protein] + GDP-beta-L-fucose = 3-O-(alpha-L-fucosyl)-L-seryl-[protein] + GDP + H(+) [RHEA:63644]
  L-threonyl-[protein] + GDP-beta-L-fucose = 3-O-(alpha-L-fucosyl)-L-threonyl-[protein] + GDP + H(+) [RHEA:70491]
Member: peptide-O-fucosyltransferase (EC 2.4.1.221). Genes: O-fut1 (AWC38_SpisGene9759, A0A2B4SAJ8)
  L-threonyl-[protein] + GDP-beta-L-fucose = 3-O-(alpha-L-fucosyl)-L-threonyl-[protein] + GDP + H(+) [RHEA:70491]
  L-seryl-[protein] + GDP-beta-L-fucose = 3-O-(alpha-L-fucosyl)-L-seryl-[protein] + GDP + H(+) [RHEA:63644]
Member: polyprenal reductase (EC 1.3.1.94). Genes: AWC38_SpisGene11488 (A0A2B4S4I6)
  a di-trans,poly-cis-dolichal + NADP(+) = a di-trans,poly-cis-polyprenal + NADPH + H(+) [RHEA:80727]
Other members. Genes: FUT11 (AWC38_SpisGene22127, A0A2B4R5X7), Dpm3 (AWC38_SpisGene22003, A0A2B4RBY9), B4GALT1 (AWC38_SpisGene20870, A0A2B4RF88), ADAMTS12 (AWC38_SpisGene20256, A0A2B4RGB5), inaX (AWC38_SpisGene20254, A0A2B4RGK9), DAD1 (AWC38_SpisGene19190, A0A2B4RIA5), ALG9 (AWC38_SpisGene16674, A0A2B4RKK2), C1galt1 (AWC38_SpisGene18214, A0A2B4RLT7), RPN1 (AWC38_SpisGene16646, A0A2B4RMX0), Alg9 (AWC38_SpisGene16673, A0A2B4RRP7), B4galt1 (AWC38_SpisGene16285, A0A2B4RRX3), Pigm (AWC38_SpisGene15524, A0A2B4RT97), Tmtc2 (AWC38_SpisGene15648, A0A2B4RUD7), TMTC1 (AWC38_SpisGene12408, A0A2B4RX73), FUT10 (AWC38_SpisGene13989, A0A2B4RZ35), TMTC4 (AWC38_SpisGene11643, A0A2B4RZA0), FucTC (AWC38_SpisGene13698, A0A2B4RZQ1), GALNT1 (AWC38_SpisGene10504, A0A2B4S4N3), DPM2 (AWC38_SpisGene11465, A0A2B4S605), fut11 (AWC38_SpisGene11336, A0A2B4S6F2), GALNT6 (AWC38_SpisGene10651, A0A2B4S6P4), GALNT1 (AWC38_SpisGene10505, A0A2B4S7S7), GALNT2 (AWC38_SpisGene10214, A0A2B4S7W9), Galnt10 (AWC38_SpisGene10139, A0A2B4S825), Galnt13 (AWC38_SpisGene10652, A0A2B4S841), TMTC3 (AWC38_SpisGene8502, A0A2B4SE55), RPN2 (AWC38_SpisGene7077, A0A2B4SHX5), ext1a (AWC38_SpisGene7101, A0A2B4SI80), POMGNT1 (AWC38_SpisGene6308, A0A2B4SJ86), AWC38_SpisGene4486 (A0A2B4SLG8), ddost (AWC38_SpisGene5299, A0A2B4SLH7), GALNT1 (AWC38_SpisGene4756, A0A2B4SNH4), fut11 (AWC38_SpisGene3725, A0A2B4SNK8), FUT4 (AWC38_SpisGene4981, A0A2B4SP08), B4GALT5 (AWC38_SpisGene3706, A0A2B4SRH1), fut11 (AWC38_SpisGene3724, A0A2B4SRI1), FUT3 (AWC38_SpisGene2969, A0A2B4STL3), FucTA (AWC38_SpisGene1100, A0A2B4SXV1), FUT11 (AWC38_SpisGene1322, A0A2B4SZ59)

Pathway: protein glycosylation (protein modification) in Stylophora pistillata.
